Organism: Pachysolen tannophilus NRRL Y-2460. Proteins placed by automatic annotation (unreviewed entries).

Other members. Genes: PACTADRAFT_5293 (A0A1E4TP26), PACTADRAFT_48056 (A0A1E4U2P6)

Pathway: cellulose degradation (glycan metabolism) in Pachysolen tannophilus NRRL Y-2460.
